Organism: Schrenkiella parvula
Source: MapMan bin assignment (PLAZA 5.0)

Genes assigned to this bin (1):
- Sp1g07390

MapMan bin: Protein modification > lipidation > glycophosphatidylinositol (GPI) anchor addition > GPI transamidase complex > component PIG-K
Identifier: 18.3.4.2.1
Parent bin: Protein modification > lipidation > glycophosphatidylinositol (GPI) anchor addition > GPI transamidase complex
